# Propanoate metabolism - Nanorana parkeri (Xizang Plateau frog)
KEGG pathway npr00640
Organism: Nanorana parkeri (Xizang Plateau frog) (Eukaryotes > Animals > Amphibians > Anura)
Projected from a reference pathway through KEGG orthologs, so not all of it need apply to this organism.
Class: Metabolism > Carbohydrate metabolism

Propanoyl-CoA metabolism, propanoyl-CoA => succinyl-CoA (module M00741, complete in this genome)
(1) Propanoyl-CoA => (S)-Methylmalonyl-CoA. ATP + Propanoyl-CoA + HCO3- <=> ADP + Orthophosphate + (S)-Methylmalonyl-CoA (R01859, EC 6.4.1.3). Catalysed by propionyl-CoA carboxylase alpha subunit: PCCA (108804752); propionyl-CoA carboxylase beta subunit: PCCB (108790023).
(2) (S)-Methylmalonyl-CoA <=> (R)-Methylmalonyl-CoA. (R)-Methylmalonyl-CoA <=> (S)-Methylmalonyl-CoA (R02765, EC 5.1.99.1). Catalysed by methylmalonyl-CoA/ethylmalonyl-CoA epimerase: MCEE (108783664).
(3) (R)-Methylmalonyl-CoA <=> Succinyl-CoA (R00833, EC 5.4.99.2). Catalysed by methylmalonyl-CoA mutase: MMUT (108803724).

Malonate semialdehyde pathway, propanoyl-CoA => acetyl-CoA (module M00013, partly present)
(1) Propanoyl-CoA <=> Propenoyl-CoA. Electron-transferring flavoprotein + Propanoyl-CoA <=> Reduced electron-transferring flavoprotein + Propenoyl-CoA (R04432, EC 1.3.8.1). Catalysed by butyryl-CoA dehydrogenase: ACADS (108787757). Alternatively: Propanoyl-CoA + Oxygen <=> Propenoyl-CoA + Hydrogen peroxide (R12356, EC 1.3.3.6). Catalysed by acyl-CoA oxidase: ACOX3 (108785824), ACOX1 (108800482).
(2) Propenoyl-CoA <=> 3-Hydroxypropionyl-CoA. 3-Hydroxypropionyl-CoA <=> Propenoyl-CoA + H2O (R03045, EC 4.2.1.17). Catalysed by enoyl-CoA hydratase: ECHS1 (108793157); enoyl-CoA hydratase / 3-hydroxyacyl-CoA dehydrogenase / 3,2-trans-enoyl-CoA isomerase: EHHADH (108795601); enoyl-CoA hydratase / long-chain 3-hydroxyacyl-CoA dehydrogenase: HADHA (108803249).
(3) 3-Hydroxypropionyl-CoA => 3-Hydroxypropanoate. 3-Hydroxypropanoate + CoA <=> 3-Hydroxypropionyl-CoA + H2O (R03158, EC 3.1.2.4). Catalysed by 3-hydroxyisobutyryl-CoA hydrolase: HIBCH (108786721).
(4) 3-Hydroxypropanoate <=> 3-Oxopropanoate. Reaction R01608. No gene is listed for this step.
(5) 3-Oxopropanoate => Acetyl-CoA. 3-Oxopropanoate + CoA + NAD+ <=> Acetyl-CoA + CO2 + NADH + H+ (R00705, EC 1.2.1.18, 1.2.1.27). Catalysed by malonate-semialdehyde dehydrogenase (acetylating) / methylmalonate-semialdehyde dehydrogenase: ALDH6A1 (108803849). Alternatively: 3-Oxopropanoate + CoA + NADP+ <=> Acetyl-CoA + CO2 + NADPH + H+ (R00706, EC 1.2.1.18). Catalysed by malonate-semialdehyde dehydrogenase (acetylating) / methylmalonate-semialdehyde dehydrogenase: ALDH6A1.

Further reactions
Propanoyl-CoA <=> Propionyladenylate. Propionyladenylate + CoA <=> AMP + Propanoyl-CoA (R00926, EC 6.2.1.1, 6.2.1.17). Catalysed by acetyl-CoA synthetase: 108784949, ACSS2 (108797489), ACSS1 (108801323); propionyl-CoA synthetase: ACSS3 (108784186).
Propionyladenylate <=> Propanoate. ATP + Propanoate <=> Diphosphate + Propionyladenylate (R01354, EC 6.2.1.1, 6.2.1.17). Catalysed by acetyl-CoA synthetase: 108784949, ACSS2, ACSS1; propionyl-CoA synthetase: ACSS3.
Thiamin diphosphate + 2-Oxobutanoate => 2-(alpha-Hydroxypropyl)thiamine diphosphate. 2-Oxobutanoate + Thiamin diphosphate <=> 2-(alpha-Hydroxypropyl)thiamine diphosphate + CO2 (R10996, EC 1.2.4.4). Catalysed by 2-oxoisovalerate dehydrogenase E1 component subunit alpha: BCKDHA (108786664); 2-oxoisovalerate dehydrogenase E1 component subunit beta: BCKDHB (108783998).
2-(alpha-Hydroxypropyl)thiamine diphosphate + Enzyme N6-(lipoyl)lysine <=> Enzyme N6-(S-propyldihydrolipoyl)lysine + Thiamin diphosphate (R10997, EC 1.2.4.4). Catalysed by 2-oxoisovalerate dehydrogenase E1 component subunit alpha: BCKDHA; 2-oxoisovalerate dehydrogenase E1 component subunit beta: BCKDHB.
Enzyme N6-(S-propyldihydrolipoyl)lysine => Enzyme N6-(dihydrolipoyl)lysine + Propanoyl-CoA. Propanoyl-CoA + Enzyme N6-(dihydrolipoyl)lysine <=> CoA + Enzyme N6-(S-propyldihydrolipoyl)lysine (R10998, EC 2.3.1.168). Catalysed by 2-oxoisovalerate dehydrogenase E2 component (dihydrolipoyl transacylase): DBT (108791463).
Enzyme N6-(dihydrolipoyl)lysine => Enzyme N6-(lipoyl)lysine. Enzyme N6-(dihydrolipoyl)lysine + NAD+ <=> Enzyme N6-(lipoyl)lysine + NADH + H+ (R07618, EC 1.8.1.4). Catalysed by dihydrolipoyl dehydrogenase: 108803439.
beta-Alanine <=> 3-Oxopropanoate. beta-Alanine + 2-Oxoglutarate <=> 3-Oxopropanoate + L-Glutamate (R00908, EC 2.6.1.19). Catalysed by 4-aminobutyrate aminotransferase / (S)-3-amino-2-methylpropionate transaminase: ABAT (108798456).
Acetyl-CoA => Malonyl-CoA. ATP + Acetyl-CoA + HCO3- <=> ADP + Orthophosphate + Malonyl-CoA (R00742, EC 6.4.1.2). Catalysed by acetyl-CoA carboxylase / biotin carboxylase 2: ACACB (108790508); acetyl-CoA carboxylase / biotin carboxylase 1: ACACA (108787282).
Malonyl-CoA => Acetyl-CoA. Malonyl-CoA <=> Acetyl-CoA + CO2 (R00233, EC 4.1.1.9). Catalysed by malonyl-CoA decarboxylase: MLYCD (108786549).
(S)-Methylmalonyl-CoA => Propanoyl-CoA. (S)-Methylmalonyl-CoA <=> Propanoyl-CoA + CO2 (R00923, EC 4.1.1.-). Catalysed by ethylmalonyl-CoA/methylmalonyl-CoA decarboxylase: ECHDC1 (108795294).
(S)-Methylmalonate semialdehyde => Propanoyl-CoA. (S)-Methylmalonate semialdehyde + CoA + NAD+ <=> Propanoyl-CoA + CO2 + NADH + H+ (R00935, EC 1.2.1.27). Catalysed by malonate-semialdehyde dehydrogenase (acetylating) / methylmalonate-semialdehyde dehydrogenase: ALDH6A1.
Succinate <=> Succinyl-CoA. GTP + Succinate + CoA <=> GDP + Orthophosphate + Succinyl-CoA (R00432, EC 6.2.1.4). Catalysed by succinyl-CoA synthetase alpha subunit: SUCLG1 (108796879); succinyl-CoA synthetase beta subunit: SUCLG2 (108785463), SUCLA2 (108792457).
2-Hydroxybutanoic acid <=> 2-Oxobutanoate. 2-Hydroxybutanoic acid + NAD+ <=> 2-Oxobutanoate + NADH + H+ (R01000, EC 1.1.1.27). Catalysed by L-lactate dehydrogenase: 108786089, 108788318.

Modules complete in this genome
Propanoyl-CoA metabolism, propanoyl-CoA => succinyl-CoA (M00741)
